CTP biosynthesis via de novo pathway in Paraburkholderia franconis

Class: Pyrimidine metabolism. Proteins placed by automatic annotation (unreviewed entries).

Sub-pathway: UDP from UMP (UMPK route)
Step 1 of 1: UMP kinase (EC 2.7.4.22). Genes: pyrH (GCT13_09950, A0A7X1TFH3)
  UMP + ATP = UDP + ADP [RHEA:24400]

Sub-pathway: CTP from UDP
Step 2 of 2: CTP synthase (glutamine hydrolyzing) (EC 6.3.4.2). Genes: pyrG (GCT13_10520, A0A7X1TFI0)
  UTP + L-glutamine + ATP + H2O = CTP + L-glutamate + ADP + phosphate + 2 H(+) [RHEA:26426]
  UTP + NH4(+) + ATP = CTP + ADP + phosphate + 2 H(+) [RHEA:16597]
  L-glutamine + H2O = L-glutamate + NH4(+) [RHEA:15889]
